UDP-alpha-D-glucuronate biosynthesis in Psychrobacter phenylpyruvicus

Class: Nucleotide-sugar biosynthesis. Proteins placed by automatic annotation (unreviewed entries).

Sub-pathway: UDP-alpha-D-glucuronate from UDP-alpha-D-glucose
Step 1 of 1: UDP-glucose 6-dehydrogenase (EC 1.1.1.22). Genes: ugd (NCTC10526_02139, A0A379LMH6)
  UDP-alpha-D-glucose + 2 NAD(+) + H2O = UDP-alpha-D-glucuronate + 2 NADH + 3 H(+) [RHEA:23596]
